Pathway: Oxidative phosphorylation - Meyerozyma guilliermondii
KEGG pathway pgu00190
Organism: Meyerozyma guilliermondii (Eukaryotes > Fungi > Ascomycetes > Pichiomycetes)
Genes are placed on KEGG's reference pathway by orthology. The organism may not use every step.
Class: Metabolism > Energy metabolism

[Reactions]
* Succinate + Quinone => Fumarate + Hydroquinone. Quinone + Succinate <=> Hydroquinone + Fumarate (R02164, EC 1.3.5.1). Catalysed by succinate dehydrogenase (ubiquinone) flavoprotein subunit: PGUG_05465; succinate dehydrogenase (ubiquinone) iron-sulfur subunit: PGUG_03289; succinate dehydrogenase (ubiquinone) membrane anchor subunit: PGUG_00504, PGUG_04469.
* Ubiquinone + NADH + H+ => Ubiquinol + NAD+. Ubiquinone + NADH + H+ + 4 H+ <=> Ubiquinol + NAD+ + 4 H+ (R11945, EC 7.1.1.2). Catalysed by NADH-ubiquinone oxidoreductase chain 4: PGUG_05918; NADH-ubiquinone oxidoreductase chain 5: PGUG_05917; NADH dehydrogenase (ubiquinone) Fe-S protein 1: PGUG_02889; NADH dehydrogenase (ubiquinone) Fe-S protein 2: PGUG_04269; NADH dehydrogenase (ubiquinone) Fe-S protein 3: PGUG_01928; NADH dehydrogenase (ubiquinone) Fe-S protein 7: PGUG_02259; NADH dehydrogenase (ubiquinone) Fe-S protein 8: PGUG_05115; NADH dehydrogenase (ubiquinone) flavoprotein 1: PGUG_01470, PGUG_01472; NADH dehydrogenase (ubiquinone) flavoprotein 2: PGUG_02076.
* Ubiquinone + Succinate <=> Ubiquinol + Fumarate (R13223, EC 1.3.5.1). Catalysed by succinate dehydrogenase (ubiquinone) flavoprotein subunit: PGUG_05465; succinate dehydrogenase (ubiquinone) iron-sulfur subunit: PGUG_03289.

[Other genes on the map]
* PGUG_00320: hypothetical protein [K03937]
* PGUG_01736: hypothetical protein [K03939]
* PGUG_00372: hypothetical protein [K03946]
* PGUG_01435: hypothetical protein [K03949]
* PGUG_04737: hypothetical protein [K03950]
* PGUG_05443: hypothetical protein [K03952]
* PGUG_00563: hypothetical protein [K03953]
* PGUG_00711: hypothetical protein [K03955]
* PGUG_04160: hypothetical protein [K03955]
* PGUG_00665: hypothetical protein [K11352]
* PGUG_00423: hypothetical protein [K03964]
* PGUG_03432: hypothetical protein [K03965]
* PGUG_02433: hypothetical protein [K03885; EC 1.6.5.9]
* PGUG_04603: hypothetical protein [K03885; EC 1.6.5.9]
* PGUG_00871: similar to AEL067Wp [K00411; EC 7.1.1.8]
* PGUG_05346: hypothetical protein [K00413]
* PGUG_00501: hypothetical protein [K00414]
* PGUG_05422: hypothetical protein [K00415]
* PGUG_03438: ubiquinol-cytochrome c reductase complex 14 kDa protein [K00417]
* PGUG_01466: hypothetical protein [K00418]
* PGUG_02600: hypothetical protein [K02257; EC 2.5.1.141]
* PGUG_05111: hypothetical protein [K02263]
* PGUG_03701: hypothetical protein [K02265]
* PGUG_03697: hypothetical protein [K02266]
* PGUG_04022: hypothetical protein [K02267]
* PGUG_03662: hypothetical protein [K02269]
* PGUG_03781: hypothetical protein [K02269]
* PGUG_03661: hypothetical protein [K02272]
* PGUG_04070: hypothetical protein [K02258]
* PGUG_03805: hypothetical protein [K02259; EC 1.17.99.9]
* PGUG_04929: hypothetical protein [K02260]
* PGUG_03558: cytochrome c [K08738]
* PGUG_01133: ATP synthase alpha chain, mitochondrial precursor [K02132]
* PGUG_01384: ATP synthase beta chain, mitochondrial precursor [K02133; EC 7.1.2.2]
* PGUG_00316: hypothetical protein [K02136]
* PGUG_05725: hypothetical protein [K02134]
* PGUG_02610: hypothetical protein [K02137]
* PGUG_01452: hypothetical protein [K02127]
* PGUG_03092: hypothetical protein [K02138]
* PGUG_05054: hypothetical protein [K01549]
* PGUG_03227: hypothetical protein [K02140]
* PGUG_02752: hypothetical protein [K02143]
* PGUG_00565: vacuolar ATP synthase catalytic subunit A [K02145; EC 7.1.2.2]
* PGUG_01621: vacuolar ATP synthase subunit B [K02147]
* PGUG_01723: hypothetical protein [K02148]
* PGUG_05463: hypothetical protein [K02149]
* PGUG_00816: hypothetical protein [K02150]
* PGUG_00420: hypothetical protein [K02152]
* PGUG_01084: hypothetical protein [K02144]
* PGUG_04169: hypothetical protein [K02154]
* PGUG_02864: hypothetical protein [K02154]
* PGUG_00867: hypothetical protein [K02155]
* PGUG_04688: vacuolar ATP synthase 16 kDa proteolipid subunit 2 [K02155]
* PGUG_03213: hypothetical protein [K03661]
* PGUG_01359: hypothetical protein [K02146]
* PGUG_02049: plasma membrane ATPase 1 [K01535; EC 7.1.2.1]
* PGUG_04036: hypothetical protein [K01507; EC 3.6.1.1]
* PGUG_01792: inorganic pyrophosphatase [K01507; EC 3.6.1.1]

[Compounds on the reference map, across all species]
H2O; ATP; NAD+; NADH; Oxygen; ADP; Orthophosphate; Diphosphate; Succinate; FMN; H+; Fumarate; Ubiquinol; Ubiquinone; Cytochrome c; Triphosphate
